Biotin biosynthesis in Colletotrichum simmondsii

Class: Cofactor biosynthesis. Proteins placed by automatic annotation (unreviewed entries).

Other members. Genes: CSIM01_04659 (A0A135SGU7), CSIM01_05672 (A0A135SRW3)
